Molybdopterin biosynthesis in Derxia gummosa DSM 723

Class: Cofactor biosynthesis. Proteins placed by automatic annotation (unreviewed entries).

Member: molybdopterin synthase (EC 2.8.1.12). Genes: moaE (A0A8B6X3H1)
  2 [molybdopterin-synthase sulfur-carrier protein]-C-terminal-Gly-aminoethanethioate + cyclic pyranopterin phosphate + H2O = molybdopterin + 2 [molybdopterin-synthase sulfur-carrier protein]-C-terminal Gly-Gly + 2 H(+) [RHEA:26333]
Member: molybdopterin adenylyltransferase (EC 2.7.7.75). Genes: mog (A0A8B6X7I9)
  molybdopterin + ATP + H(+) = adenylyl-molybdopterin + diphosphate [RHEA:31331]
Member: molybdopterin molybdotransferase (EC 2.10.1.1). Genes: moeA (A0A8B6X6Z7)
  adenylyl-molybdopterin + molybdate = Mo-molybdopterin + AMP + H(+) [RHEA:35047]
Member: GTP 3',8-cyclase (EC 4.1.99.22). Genes: moaA (A0A8B6XAK4)
  GTP + AH2 + S-adenosyl-L-methionine = (8S)-3',8-cyclo-7,8-dihydroguanosine 5'-triphosphate + 5'-deoxyadenosine + L-methionine + A + H(+) [RHEA:49576]
Member: cyclic pyranopterin monophosphate synthase (EC 4.6.1.17). Genes: moaC (A0A8B6X1S9)
  (8S)-3',8-cyclo-7,8-dihydroguanosine 5'-triphosphate = cyclic pyranopterin phosphate + diphosphate [RHEA:49580]
